Organism: Armillaria ostoyae. Proteins placed by automatic annotation (unreviewed entries).

Sub-pathway: L-serine from 3-phospho-D-glycerate
Step 2 of 3: phosphoserine transaminase (EC 2.6.1.52). Genes: ARMOST_03589 (A0A284QUY6)
  O-phospho-L-serine + 2-oxoglutarate = 3-phosphooxypyruvate + L-glutamate [RHEA:14329]

Pathway: L-serine biosynthesis (amino-acid biosynthesis) in Armillaria ostoyae.
